Pathway: Glycine, serine and threonine metabolism - Streptomyces armeniacus
KEGG pathway sarm00260
Organism: Streptomyces armeniacus (Prokaryotes > Bacteria > Actinomycetota > Streptomyces)
Genes are placed on KEGG's reference pathway by orthology. The organism may not use every step.
Class: Metabolism > Amino acid metabolism

Threonine biosynthesis, aspartate => homoserine => threonine (module M00018, complete in this genome):
1) L-Aspartate => 4-Phospho-L-aspartate. ATP + L-Aspartate <=> ADP + 4-Phospho-L-aspartate (R00480, EC 2.7.2.4). Catalysed by aspartate kinase: DVA86_31255.
2) 4-Phospho-L-aspartate => L-Aspartate 4-semialdehyde. L-Aspartate 4-semialdehyde + Orthophosphate + NADP+ <=> 4-Phospho-L-aspartate + NADPH + H+ (R02291, EC 1.2.1.11). Catalysed by aspartate-semialdehyde dehydrogenase: DVA86_31260, DVA86_34185.
3) L-Aspartate 4-semialdehyde <=> L-Homoserine. L-Homoserine + NAD+ <=> L-Aspartate 4-semialdehyde + NADH + H+ (R01773, EC 1.1.1.3). Catalysed by homoserine dehydrogenase: DVA86_20635. Alternatively: L-Homoserine + NADP+ <=> L-Aspartate 4-semialdehyde + NADPH + H+ (R01775, EC 1.1.1.3). Catalysed by homoserine dehydrogenase: DVA86_20635.
4) L-Homoserine => O-Phospho-L-homoserine. ATP + L-Homoserine <=> ADP + O-Phospho-L-homoserine (R01771, EC 2.7.1.39). Catalysed by homoserine kinase: DVA86_20645.
5) O-Phospho-L-homoserine => L-Threonine. O-Phospho-L-homoserine + H2O <=> L-Threonine + Orthophosphate (R01466, EC 4.2.3.1). Catalysed by threonine synthase: DVA86_20640, DVA86_23545, DVA86_33940.

Betaine degradation, bacteria, betaine => pyruvate (module M00975, complete in this genome):
1) Betaine => N,N-Dimethylglycine. Betaine + NADH + H+ + Oxygen <=> N,N-Dimethylglycine + NAD+ + Formaldehyde + H2O (R13016, EC 1.14.13.251). Catalysed by glycine betaine monooxygenase A: DVA86_33500; glycine betaine monooxygenase B: DVA86_33505.
2) N,N-Dimethylglycine => Sarcosine. N,N-Dimethylglycine + Tetrahydrofolate + Oxygen <=> Sarcosine + 5,10-Methylenetetrahydrofolate + Hydrogen peroxide (R01564, EC 1.5.3.10). Catalysed by dimethylglycine oxidase: DVA86_26390.
3) Sarcosine => Glycine. Sarcosine + H2O + Oxygen <=> Glycine + Formaldehyde + Hydrogen peroxide (R00610, EC 1.5.3.1). Catalysed by sarcosine oxidase, subunit alpha: DVA86_30955; sarcosine oxidase, subunit beta: DVA86_30945; sarcosine oxidase, subunit delta: DVA86_30950; sarcosine oxidase, subunit gamma: DVA86_30960. Alternatively: Sarcosine + Tetrahydrofolate + Oxygen <=> Glycine + 5,10-Methylenetetrahydrofolate + Hydrogen peroxide (R12967, EC 1.5.3.24). Catalysed by sarcosine oxidase, subunit alpha: DVA86_30955; sarcosine oxidase, subunit beta: DVA86_30945; sarcosine oxidase, subunit delta: DVA86_30950; sarcosine oxidase, subunit gamma: DVA86_30960.
4) Glycine <=> L-Serine. 5,10-Methylenetetrahydrofolate + Glycine + H2O <=> Tetrahydrofolate + L-Serine (R00945, EC 2.1.2.1). Catalysed by glycine hydroxymethyltransferase: DVA86_27170.
5) L-Serine => Pyruvate. L-Serine <=> Pyruvate + Ammonia (R00220, EC 4.3.1.17, 4.3.1.19). Catalysed by L-serine dehydratase: DVA86_27175; threonine dehydratase: DVA86_02745, DVA86_15305.

Ectoine biosynthesis, aspartate => ectoine (module M00033, complete in this genome):
1) L-Aspartate => 4-Phospho-L-aspartate. Reaction R00480 (DVA86_31255), as in step 1 of module M00018.
2) 4-Phospho-L-aspartate => L-Aspartate 4-semialdehyde. Reaction R02291 (DVA86_31260, DVA86_34185), as in step 2 of module M00018.
3) L-Aspartate 4-semialdehyde => L-2,4-Diaminobutanoate. L-Glutamate + L-Aspartate 4-semialdehyde <=> 2-Oxoglutarate + L-2,4-Diaminobutanoate (R06977, EC 2.6.1.76). Catalysed by diaminobutyrate-2-oxoglutarate transaminase: ectB (DVA86_30380).
4) L-2,4-Diaminobutanoate => N(gamma)-Acetyldiaminobutyrate. L-2,4-Diaminobutanoate + Acetyl-CoA <=> N(gamma)-Acetyldiaminobutyrate + CoA (R06978, EC 2.3.1.178). Catalysed by L-2,4-diaminobutyric acid acetyltransferase: ectA (DVA86_30375).
5) N(gamma)-Acetyldiaminobutyrate => Ectoine. N(gamma)-Acetyldiaminobutyrate <=> H2O + Ectoine (R06979, EC 4.2.1.108). Catalysed by L-ectoine synthase: DVA86_30385.

Serine biosynthesis, glycerate-3P => serine (module M00020, complete in this genome):
1) 3-Phospho-D-glycerate <=> 3-Phosphonooxypyruvate. 3-Phospho-D-glycerate + NAD+ <=> 3-Phosphonooxypyruvate + NADH + H+ (R01513, EC 1.1.1.95). Catalysed by D-3-phosphoglycerate dehydrogenase / 2-oxoglutarate reductase: DVA86_16475, DVA86_18650.
2) 3-Phosphonooxypyruvate <=> O-Phospho-L-serine. O-Phospho-L-serine + 2-Oxoglutarate <=> 3-Phosphonooxypyruvate + L-Glutamate (R04173, EC 2.6.1.52). Catalysed by phosphoserine aminotransferase: DVA86_06100.
3) O-Phospho-L-serine => L-Serine. O-Phospho-L-serine + H2O <=> L-Serine + Orthophosphate (R00582, EC 3.1.3.3). Catalysed by phosphoserine phosphatase: serB (DVA86_17855).

Glycine cleavage system (module M00621, complete in this genome):
1) Glycine + Lipoylprotein <=> [Protein]-S8-aminomethyldihydrolipoyllysine + CO2 (R03425, EC 1.4.4.2). Catalysed by glycine cleavage system P protein (glycine dehydrogenase): gcvP (DVA86_19095).
2) [Protein]-S8-aminomethyldihydrolipoyllysine + Tetrahydrofolate <=> Dihydrolipoylprotein + 5,10-Methylenetetrahydrofolate + Ammonia (R04125, EC 2.1.2.10). Catalysed by glycine cleavage system T protein (aminomethyltransferase): gcvT (DVA86_18455).
3) Dihydrolipoylprotein => Lipoylprotein. Dihydrolipoylprotein + NAD+ <=> Lipoylprotein + NADH + H+ (R03815, EC 1.8.1.4). Catalysed by dihydrolipoyl dehydrogenase: lpdA (DVA86_09200).
4) From the substrate of step 2: Glycine + Tetrahydrofolate => Ammonia + 5,10-Methylenetetrahydrofolate. Glycine + Tetrahydrofolate + NAD+ <=> 5,10-Methylenetetrahydrofolate + Ammonia + CO2 + NADH + H+ (R01221, EC 1.4.1.27). Catalysed by glycine cleavage system P protein (glycine dehydrogenase): gcvP; dihydrolipoyl dehydrogenase: lpdA; glycine cleavage system T protein (aminomethyltransferase): gcvT; glycine cleavage system H protein: gcvH (DVA86_27165).

Cysteine biosynthesis, homocysteine + serine => cysteine (module M00338, complete in this genome):
1) L-Serine + L-Homocysteine => L-Cystathionine. L-Serine + L-Homocysteine <=> L-Cystathionine + H2O (R01290, EC 4.2.1.22). Catalysed by cystathionine beta-synthase: DVA86_24210.
2) L-Cystathionine <=> L-Cysteine. L-Cystathionine + H2O <=> L-Cysteine + Ammonia + 2-Oxobutanoate (R01001, EC 4.4.1.1). Catalysed by cystathionine gamma-lyase: DVA86_29810.

Further reactions:
* Betaine aldehyde => Betaine. Betaine aldehyde + NAD+ + H2O <=> Betaine + NADH + 2 H+ (R02565, EC 1.2.1.8). Catalysed by betaine-aldehyde dehydrogenase: DVA86_09965, DVA86_11890, DVA86_11910.
* Betaine aldehyde => Betaine. Betaine aldehyde + NADP+ + H2O <=> Betaine + NADPH + 2 H+ (R02566, EC 1.2.1.8). Catalysed by betaine-aldehyde dehydrogenase: DVA86_09965, DVA86_11890, DVA86_11910.
* L-2,4-Diaminobutanoate => 1,3-Diaminopropane. L-2,4-Diaminobutanoate <=> 1,3-Diaminopropane + CO2 (R07650, EC 4.1.1.86). Catalysed by L-2,4-diaminobutyrate decarboxylase: DVA86_27695.
* Ectoine => 5-Hydroxyectoine. Ectoine + 2-Oxoglutarate + Oxygen <=> 5-Hydroxyectoine + Succinate + CO2 (R08050, EC 1.14.11.55). Catalysed by ectoine hydroxylase: thpD (DVA86_30390).
* L-Threonine <=> Glycine. L-Threonine <=> Glycine + Acetaldehyde (R00751, EC 4.1.2.48). Catalysed by threonine aldolase: DVA86_04340.
* Glycine => Glyoxylate. Glycine + H2O + Oxygen <=> Glyoxylate + Ammonia + Hydrogen peroxide (R00366, EC 1.4.3.3). Catalysed by D-amino-acid oxidase: DVA86_07875.
* Sarcosine => Betaine. 2 S-Adenosyl-L-methionine + Sarcosine <=> 2 S-Adenosyl-L-homocysteine + Betaine (R10061, EC 2.1.1.157). Catalysed by glycine/sarcosine/dimethylglycine N-methyltransferase: DVA86_18535.
* Glycine <=> L-2-Amino-3-oxobutanoic acid. Acetyl-CoA + Glycine <=> CoA + L-2-Amino-3-oxobutanoic acid (R00371, EC 2.3.1.29). Catalysed by glycine C-acetyltransferase: DVA86_00655.
* Glycine => Guanidinoacetate. L-Arginine + Glycine <=> L-Ornithine + Guanidinoacetate (R00565, EC 2.1.4.1). Catalysed by glycine amidinotransferase: DVA86_32550.
* Glycine <=> L-Allothreonine. L-Allothreonine <=> Glycine + Acetaldehyde (R06171, EC 4.1.2.48). Catalysed by threonine aldolase: DVA86_04340.
* Glycine => N,N-Dimethylglycine. 2 S-Adenosyl-L-methionine + Glycine <=> 2 S-Adenosyl-L-homocysteine + N,N-Dimethylglycine (R10060, EC 2.1.1.156). Catalysed by glycine/sarcosine/dimethylglycine N-methyltransferase: DVA86_18535.
* L-Threonine => 2-Oxobutanoate. L-Threonine <=> 2-Oxobutanoate + Ammonia (R00996, EC 4.3.1.19). Catalysed by threonine dehydratase: DVA86_02745, DVA86_15305.
* L-Threonine => L-2-Amino-3-oxobutanoic acid. L-Threonine + NAD+ <=> L-2-Amino-3-oxobutanoic acid + NADH + H+ (R01465, EC 1.1.1.103). Catalysed by threonine 3-dehydrogenase: DVA86_00650.
* L-Serine => L-Cysteine. L-Serine + Hydrogen sulfide <=> L-Cysteine + H2O (R00891, EC 4.2.1.22). Catalysed by cystathionine beta-synthase: DVA86_24210.
* L-Serine => Phosphatidylserine. CDP-diacylglycerol + L-Serine <=> CMP + Phosphatidylserine (R01800, EC 2.7.8.8). Catalysed by CDP-diacylglycerol---serine O-phosphatidyltransferase: pssA (DVA86_00455).
* L-Serine => L-Tryptophan. L-Serine + Indoleglycerol phosphate <=> L-Tryptophan + D-Glyceraldehyde 3-phosphate + H2O (R02722, EC 4.2.1.20). Catalysed by tryptophan synthase alpha chain: DVA86_21695, DVA86_28830; tryptophan synthase beta chain: trpB (DVA86_28835).
* D-Glycerate => 2-Phospho-D-glycerate. D-Glycerate + ATP <=> 2-Phospho-D-glycerate + ADP (R08572, EC 2.7.1.165). Catalysed by glycerate 2-kinase: DVA86_00450, DVA86_09050.
* 2-Phospho-D-glycerate <=> 3-Phospho-D-glycerate (R01518, EC 5.4.2.11). Catalysed by 2,3-bisphosphoglycerate-dependent phosphoglycerate mutase: DVA86_28140.

Modules complete in this genome:
* Serine biosynthesis, glycerate-3P => serine (M00020)
* Ectoine biosynthesis, aspartate => ectoine (M00033)
* Cysteine biosynthesis, homocysteine + serine => cysteine (M00338)
* Threonine biosynthesis, aspartate => homoserine => threonine (M00018)
* Glycine cleavage system (M00621)
* Betaine degradation, bacteria, betaine => pyruvate (M00975)
